Organism: Rattus norvegicus (translated from human by orthology)

Regulation collected from pathway and interaction resources:
1. Phosphorylation at Tyr307 by Ephb2 [HPRD, KEA, PhosphoSite, phosphoELM; PMID 15096211, 15951569]

Target: B2B9A9
Identifier: B2B9A9